# Protein modification > phosphorylation > protein aspartate phosphatase superfamily > FCP phosphatase families > subcluster G phosphatase

Organism: Eucalyptus grandis
Source: MapMan bin assignment (PLAZA 5.0)

Genes assigned to this bin (1):
- LOC104449132 (mitochondrial import inner membrane translocase subunit TIM50)

Identifier: 18.4.26.1.4
Parent bin: Protein modification > phosphorylation > protein aspartate phosphatase superfamily > FCP phosphatase families
